# Solute transport > carrier-mediated transport > DMT superfamily > NST-TPT group > phosphometabolite transporter (KVAG)

Organism: Oryza sativa ssp. indica
Source: MapMan bin assignment (PLAZA 5.0)

Genes assigned to this bin (2):
- OsR498G0409541800.01
- OsR498G0815037400.01

Identifier: 24.2.1.1.2
Parent bin: Solute transport > carrier-mediated transport > DMT superfamily > NST-TPT group
